Organism: Rattus norvegicus (translated from human by orthology)
Evidence: text mining, prediction, high-throughput screens or automatic expansion of pathway diagrams; not curated as such by hand

Text-mined or predicted regulation:
- Transcription factors without a cited paper, each regulates transcription of [this gene product]: A6IHU9, Prdm14 [PAZAR, DoRothEA confidence D]

Target: A6I075
Identifier: A6I075